EMBL GEMs Clostridium citroniae WAL 17108: Tyrosine metabolism
Organism: Clostridium citroniae WAL 17108
3 reactions and 2 genes.
The model file names no subsystems; reactions are grouped by the subsystem or pathway that their identifiers have in BiGG, VMH, KEGG or MetaCyc, so a group may be only a fragment of its pathway.

- 5-Carboxymethyl-2-hydroxymuconate -> 5-Carboxy-2-oxohept-3-enedioate in the cytosol. 5 carboxymethyl 2 hydroxymuconate delta isomerase (EC 5.3.3.10), no gene assigned.
- 2-Hydroxyhepta-2-4-dienedioate <-> 2-Oxohept-3-ene-1,7-dioate in the cytosol. 2-hydroxyhepta-2,4-diene-1,7-dioate isomerase, encoded by WP_007862009.1.
- H2O + 2-Oxohept-3-ene-1,7-dioate -> 2,4-Dihydroxyhept-2-enedioate in the cytosol. 2-oxo-hept-3-ene-1,7-dioate hydratase (EC 4.2.1.-), encoded by WP_007862137.1.

Genes: WP_007862009.1, WP_007862137.1